Photosynthesis > photophosphorylation > photosystem I > assembly and maintenance > assembly factor (Y3IP1)
Carica papaya, MapMan bin assignment (PLAZA 5.0)

Identifier: 1.1.4.3.6
Parent bin: Photosynthesis > photophosphorylation > photosystem I > assembly and maintenance

Genes assigned to this bin (1):
- Cpa.g.sc30.78
